# Cytoskeleton in muscle cells - Leuconostoc suionicum
KEGG pathway lsu04820
Organism: Leuconostoc suionicum (Prokaryotes > Bacteria > Bacilli > Leuconostoc)
The steps and any description are KEGG's general ones. This genome's genes are matched to them by orthology.
Class: Cellular Processes > Cell motility

[Genes]
* A6B45_08355: hypothetical protein [K19720]
* eno (A6B45_01090): phosphopyruvate hydratase [K01689; EC 4.2.1.11]
